Organism: Brachypodium distachyon
Source: MapMan bin assignment (PLAZA 5.0)

Genes assigned to this bin (8):
- LOC100823702 (putative L-type lectin-domain containing receptor kinase V.2)
- LOC100823917 (receptor-like cytosolic serine/threonine-protein kinase RBK1)
- LOC100828409 (probable receptor-like serine/threonine-protein kinase At5g57670)
- LOC100837334 (probable receptor-like serine/threonine-protein kinase At5g57670)
- LOC100841296 (probable receptor-like serine/threonine-protein kinase At5g57670)
- LOC100842077 (uncharacterized LOC100842077)
- LOC100842170 (probable receptor-like serine/threonine-protein kinase At5g57670)
- LOC100846182 (receptor-like cytosolic serine/threonine-protein kinase RBK1)

MapMan bin: Protein modification > phosphorylation > TKL protein kinase superfamily > receptor-like protein kinase (RLCK-VI)
Identifier: 18.4.1.36
Parent bin: Protein modification > phosphorylation > TKL protein kinase superfamily
